# Redox homeostasis > glutathione-based redox regulation > glutathione degradation > oxoprolinase

Organism: Chlamydomonas reinhardtii
Source: MapMan bin assignment (PLAZA 5.0)

Genes assigned to this bin (1):
- CHLRE_07g325748v5 (uncharacterized protein)

Identifier: 10.3.2.2
Parent bin: Redox homeostasis > glutathione-based redox regulation > glutathione degradation
